A KEGG organism pathway
Organism: Acinetobacter chinensis (Prokaryotes > Bacteria > other Gammaproteobacteria > Acinetobacter)
Derived from the reference map by orthology, which does not show that the pathway is active here.

Reaction sequence 1 (genes listed for only part of it):
Step 1: L-Aspartate => Iminoaspartate. L-Aspartate + Oxygen <=> Iminoaspartate + Hydrogen peroxide (R00481, EC 1.4.3.16). Catalysed by L-aspartate oxidase: CDG60_06905.
Step 2: Iminoaspartate => Quinolinate. Quinolinate + 2 H2O + Orthophosphate <=> Iminoaspartate + Glycerone phosphate (R04292, EC 2.5.1.72). Catalysed by quinolinate synthase: nadA (CDG60_04075).
Step 3: Quinolinate => Nicotinate D-ribonucleotide. Nicotinate D-ribonucleotide + Diphosphate + CO2 <=> Quinolinate + 5-Phospho-alpha-D-ribose 1-diphosphate (R03348, EC 2.4.2.19). Catalysed by nicotinate-nucleotide pyrophosphorylase (carboxylating): CDG60_17775.
Step 4: Nicotinate D-ribonucleotide <=> Deamino-NAD+. Reaction R03005. No gene is listed for this step.
Step 5: Deamino-NAD+ => NAD+. ATP + Deamino-NAD+ + L-Glutamine + H2O <=> AMP + Diphosphate + NAD+ + L-Glutamate (R00257, EC 6.3.5.1). Catalysed by NAD+ synthase (glutamine-hydrolysing): CDG60_05545.

Further reactions:
- Succinate semialdehyde => Succinate. Succinate semialdehyde + NAD+ + H2O <=> Succinate + NADH + H+ (R00713, EC 1.2.1.16). Catalysed by succinate-semialdehyde dehydrogenase / glutarate-semialdehyde dehydrogenase: CDG60_06730, CDG60_12930, CDG60_14235.
- Succinate semialdehyde => Succinate. Succinate semialdehyde + NADP+ + H2O <=> Succinate + NADPH + H+ (R00714, EC 1.2.1.16, 1.2.1.79). Catalysed by succinate-semialdehyde dehydrogenase / glutarate-semialdehyde dehydrogenase: CDG60_06730, CDG60_12930, CDG60_14235.
- Nicotinate D-ribonucleotide <=> Nicotinate. Nicotinate D-ribonucleotide + Diphosphate + ADP + Orthophosphate <=> Nicotinate + 5-Phospho-alpha-D-ribose 1-diphosphate + ATP + H2O + H+ (R01724, EC 6.3.4.21). Catalysed by nicotinate phosphoribosyltransferase: pncB (CDG60_17605).
- Nicotinate D-ribonucleotide => Nicotinate D-ribonucleoside. Nicotinate D-ribonucleotide + H2O <=> Nicotinate D-ribonucleoside + Orthophosphate (R03346, EC 3.1.3.5). Catalysed by 5'/3'-nucleotidase: surE (CDG60_07200); 5'-nucleotidase / UDP-sugar diphosphatase: CDG60_00840.
- Deamino-NAD+ => Nicotinate D-ribonucleotide. Deamino-NAD+ + H2O <=> AMP + Nicotinate D-ribonucleotide (R03004, EC 3.6.1.22, 3.6.1.9). Catalysed by NAD+ diphosphatase: CDG60_06035; nucleoside triphosphate diphosphatase: CDG60_15120.
- Nicotinamide => Nicotinate. Nicotinamide + H2O <=> Nicotinate + Ammonia (R01268, EC 3.5.1.19). Catalysed by nicotinamidase/pyrazinamidase: CDG60_17660.
- NAD+ => Nicotinamide D-ribonucleotide. NAD+ + H2O <=> AMP + Nicotinamide D-ribonucleotide (R00103, EC 3.6.1.22, 3.6.1.9). Catalysed by NAD+ diphosphatase: CDG60_06035; nucleoside triphosphate diphosphatase: CDG60_15120.
- NAD+ => NADP+. ATP + NAD+ <=> ADP + NADP+ (R00104, EC 2.7.1.23). Catalysed by NAD+ kinase: CDG60_11940.
- NAD+ <=> NADP+. NADPH + NAD+ <=> NADP+ + NADH (R00112, EC 1.6.1.1). Catalysed by NAD(P) transhydrogenase: CDG60_12540.
- NAD+ => Nicotinamide. NAD+ + Histone N6-acetyl-L-lysine + H2O <=> Nicotinamide + Histone-L-lysine + O-Acetyl-ADP-ribose + H+ (R10633, EC 2.3.1.286). Catalysed by NAD-dependent protein deacetylase/lipoamidase: CDG60_08050.
- NAD+ => Nicotinamide. NAD+ + Protein N6-acetyl-L-lysine + H2O <=> Nicotinamide + Protein lysine + O-Acetyl-ADP-ribose + H+ (R10634, EC 2.3.1.286). Catalysed by NAD-dependent protein deacetylase/lipoamidase: CDG60_08050.
- NAD+ <=> NADP+. NADPH + NAD+ + H+ <=> NADP+ + NADH + H+ (R13176, EC 7.1.1.1). Catalysed by proton-translocating NAD(P)+ transhydrogenase subunit alpha: CDG60_03620, CDG60_03625; proton-translocating NAD(P)+ transhydrogenase subunit beta: CDG60_03630.
- Nicotinamide D-ribonucleotide => Nicotinamide-beta-riboside. Nicotinamide D-ribonucleotide + H2O <=> Nicotinamide-beta-riboside + Orthophosphate (R02323, EC 3.1.3.5). Catalysed by 5'/3'-nucleotidase: surE; 5'-nucleotidase / UDP-sugar diphosphatase: CDG60_00840.

Name of this pathway: Nicotinate and nicotinamide metabolism - Acinetobacter chinensis
KEGG pathway achi00760
Class: Metabolism > Metabolism of cofactors and vitamins
